L-ascorbate biosynthesis in Actinomadura logoneensis

Class: Cofactor biosynthesis. Proteins placed by automatic annotation (unreviewed entries).

Other members. Genes: DZF91_26825 (A0A372JF56)
